Serotonin and melatonin biosynthesis in Sarcophilus harrisii
Subsystem of 9305 (GEMsforTrophicLevels), a genome-scale metabolic model of Sarcophilus harrisii. It holds 18 reactions and 51 genes.

reaction | equation | compartment | EC | gene rule | PMID
HMR_4537 | O2 + tetrahydrobiopterin + tryptophan => 4alpha-hydroxytetrahydrobiopterin + 5-hydroxy-L-tryptophan | cytosol | 1.14.16.4 | TPH1 or TPH2 | -
HMR_4545 | 5-hydroxy-L-tryptophan + H+ => CO2 + serotonin | cytosol | 4.1.1.28 | DDC | 11513473
HMR_4546 | acetyl-CoA + serotonin => CoA + H+ + N-acetyl-serotonin | cytosol | 2.3.1.87 | AANAT | -
HMR_4547 | N-acetyl-serotonin + SAM => H+ + melatonin + SAH | cytosol | 2.1.1.4 | ASMT | -
HMR_4548 | 6-hydroxymelatonin + H+ <=> hydroxide + melatonin | cytosol | 1.14.14.1 | LOC100935353 or LOC116421952 | 12044950
HMR_4552 | hydroxide + melatonin <=> melatonin radical | cytosol | - | - | 12044950
HMR_4553 | cyclic-3-hydroxymelatonin + H2O <=> hydroxide + melatonin radical | cytosol | - | - | 12044950
HMR_4550 | melatonin + O2 => formyl-N-acetyl-5-methoxykynurenamine | cytosol | 1.13.11.52 | LOC105749589 or LOC100926615 or IDO2 | 12044950
HMR_4551 | 2 formyl-N-acetyl-5-methoxykynurenamine + H2O2 => CO2 + formate + H+ + 2 N-acetyl-5-methoxykynuramine | cytosol | - | - | 12044950
HMR_4554 | 6-hydroxy-1,2,3,4-tetrahydro-beta-carboline + H2O <=> formaldehyde + serotonin | cytosol | - | - | 8891913
HMR_4557 | O2 + serotonin => formyl-5-hydroxykynurenamine | cytosol | 1.13.11.52 | LOC105749589 or LOC100926615 or IDO2 | -
HMR_4558 | H2O + O2 + serotonin => 5-hydroxyindoleacetaldehyde + H+ + H2O2 + NH3 | cytosol | 1.4.3.4 | LOC100919856 or MAOA | -
HMR_4559 | 5-hydroxyindoleacetaldehyde + H2O + NAD+ => 5-hydroxyindoleacetate + 2 H+ + NADH | cytosol | 1.2.1.3 | ALDH2 or ALDH3A2 or ALDH7A1 or ALDH1B1 or ALDH9A1 | 8155713, 8605195
HMR_4564 | 5-hydroxyindoleacetate + SAM => 5-methoxyindoleacetate + H+ + SAH | cytosol | 2.1.1.4 | ASMT | -
HMR_4560 | 5-hydroxyindoleacetaldehyde + H2O + O2 => 5-hydroxyindoleacetate + H+ + H2O2 | cytosol | 1.2.3.1 | AOX1 | 11569919, 16143537
HMR_4561 | 5-hydroxyindoleacetaldehyde + H+ + NADPH <=> 5-hydroxytryptophol + NADP+ | cytosol | 1.1.1.1 | LOC100926600 or LOC100920753 or LOC100928233 or LOC100921013 or ADHFE1 or ENSSHAG00000031751 | 10336614
HMR_4563 | 5-hydroxytryptophol + SAM => 5-methoxytryptophol + H+ + SAH | cytosol | 2.1.1.6 | LRRC51 or LOC100933041 or COMT | 7743212, 11821057
HMR_4549 | 6-hydroxymelatonin-sulfate + H+ <=> 6-hydroxymelatonin + sulfite | cytosol | 2.8.2.- | LOC100915994 or LOC100920300 or NDST4 or LOC100933477 or SULT4A1 or HS2ST1 or LOC100927717 or NDST2 or CHST8 or HS6ST1 or CHST9 or HS6ST2 or GAL3ST2 or NDST1 or CHST7 or GAL3ST3 or ENSSHAG00000024804 or CHST2 or CHST10 or LOC100927203 or LOC111718876 or LOC100926101 or LOC116421088 or UST | -

Genes: TPH1, TPH2, DDC, AANAT, ASMT, LOC100935353, LOC116421952, LOC100915994, LOC100920300, NDST4, LOC100933477, SULT4A1, HS2ST1, LOC100927717, NDST2, CHST8, HS6ST1, CHST9, HS6ST2, GAL3ST2, NDST1, CHST7, GAL3ST3, ENSSHAG00000024804, CHST2, CHST10, LOC100927203, LOC111718876, LOC100926101, LOC116421088, UST, LOC105749589, LOC100926615, IDO2, LOC100919856, MAOA, ALDH2, ALDH3A2, ALDH7A1, ALDH1B1, ALDH9A1, AOX1, LOC100926600, LOC100920753, LOC100928233, LOC100921013, ADHFE1, ENSSHAG00000031751, LRRC51, LOC100933041, COMT